KBase model GCF_000147055.1, a genome-scale metabolic model of Dickeya dadantii 3937: subsystems with one or two reactions
The model file names no subsystems; reactions are grouped by the subsystem or pathway that their identifiers have in BiGG, VMH, KEGG or MetaCyc, so a group may be only a fragment of its pathway.

- H2O + Isochorismate -> Pyruvate + 2,3-Dihydroxy-2,3-dihydrobenzoate in the cytosol. Isochorismate pyruvate-hydrolase (EC 3.3.2.1), encoded by DDA3937_RS14715 or DDA3937_RS15175.
- NAD + 2,3-Dihydroxy-2,3-dihydrobenzoate -> NADH + H+ + 2,3-Dihydroxybenzoate in the cytosol. 2,3-dihydro-2,3-dihydroxybenzoate:NAD+ oxidoreductase (EC 1.3.1.28), encoded by DDA3937_RS14720.
Subsystem: Biosynthesis of siderophore group nonribosomal peptides

- H2O + ATP + GTP + Sulfate <-> Phosphate + PPi + GDP + H+ + APS in the cytosol. Sulfate adenyltransferase, encoded by DDA3937_RS16920 and DDA3937_RS16925.
- H2S2O3 + O-Acetyl-L-serine + trdrd -> Acetate + H+ + Sulfite + L-Cysteine + trdox in the cytosol. O3-acetyl-L-serine:thiosulfate 2-amino-2-carboxyethyltransferase (reducing, L-cysteine-forming) (EC 2.5.1.47, 2.5.1.49), encoded by DDA3937_RS21525 and DDA3937_RS17805 and DDA3937_RS04425 and DDA3937_RS04490.
Subsystem: Cysteine Metabolism

- S-Ribosylhomocysteine -> Homocysteine + 4-5-dihydroxy-2-3-pentanedione in the cytosol. S-ribosylhomocysteine lyase (EC 4.4.1.21), encoded by DDA3937_RS16190.
Subsystem: S-adenosyl-L-methionine cycle I

- Glycerol-3-phosphate + Ubiquinone-8 -> Glycerone-phosphate + Ubiquinol-8 in the cytosol. sn-glycerol 3-phosphate:ubiquinone-8 oxidoreductase (EC 1.1.5.3, 1.1.99.5), encoded by DDA3937_RS19720 or (DDA3937_RS19810 and DDA3937_RS19805).
- Glycerol-3-phosphate + 2-Demethylmenaquinone 8 -> Glycerone-phosphate + 2-Demethylmenaquinol 8 in the cytosol. anaerobic glycerol-3-phosphate dehydrogenase (EC 1.1.5.3, 1.1.99.5), encoded by DDA3937_RS19720 or (DDA3937_RS19810 and DDA3937_RS19805).
Subsystem: glycerol-3-phosphate to cytochrome bo oxidase electron transfer

- D-Arabinose5-phosphate <-> D-Ribulose5-phosphate in the cytosol. D-arabinose-5-phosphate aldose-ketose-isomerase (EC 5.3.1.13), encoded by DDA3937_RS01555.
Subsystem: superpathway of (Kdo)2-lipid A biosynthesis

- H2O + PPi -> 2 Phosphate + H+ in the cytosol. diphosphate phosphohydrolase (EC 3.6.1.1), encoded by DDA3937_RS17145.
Subsystem: (aminomethyl)phosphonate degradation

- 3 H+ + kdo2-lipid a + ADP-L-glycero-D-manno-heptose <-> ADP + heptosyl-kdo2-lipidA in the cytosol. heptosyltransferase I (LPS core synthesis) (EC 2.4.-.-), encoded by DDA3937_RS20450.
- ADP-L-glycero-D-manno-heptose + heptosyl-kdo2-lipidA <-> ADP + heptosyl-heptosyl-kdo2-lipidA in the cytosol. heptosyltransferase II (LPS core synthesis) (EC 2.-.-.-), encoded by DDA3937_RS20445.
Subsystem: Lipid A-core biosynthesis (E. coli K-12)

- ATP + Acetate <-> ADP + Acetylphosphate in the cytosol. ATP:acetate phosphotransferase (EC 2.7.2.1, 2.7.2.15), encoded by DDA3937_RS14380.
- Phosphate + Acetyl-CoA <-> CoA + Acetylphosphate in the cytosol. acetyl-CoA:phosphate acetyltransferase (EC 2.3.1.8), encoded by DDA3937_RS14385.
Subsystem: Taurine and hypotaurine metabolism

- Acetyl-CoA + Spermidine -> CoA + H+ + N1-Acetylspermidine in the cytosol. Spermidine acetyltransferase (EC 2.3.1.57), encoded by DDA3937_RS05975.
Subsystem: spermine and spermidine degradation I

- S-Dihydroorotate + Menaquinone 8 -> Orotate + Menaquinol 8 in the cytosol. dihydroorotic acid (menaquinone-8) (EC 1.3.3.1), encoded by DDA3937_RS12855.
Subsystem: Purine and Pyrimidine Biosynthesis

- L-Glutamate + L-3-Cyanoalanine <-> H2O + gamma-Glutamyl-beta-cyanoalanine in the cytosol. (5-Glutamyl)-peptide:amino-acid 5-glutamyltransferase (EC 2.3.2.2), encoded by DDA3937_RS16670 and DDA3937_RS14030.
Subsystem: Cyanoamino acid metabolism

- Glycerol [cytosol] <-> Glycerol [extracellular space]. glycerol transport in/out via diffusion reversible, encoded by DDA3937_RS00895.
Subsystem: glycerol degradation I

- NADH + FMN + 2 H+ -> NAD + FMNH2 in the cytosol. FMNH2:NAD+ oxidoreductase (EC 1.5.1.-, 1.5.1.29, 1.5.1.39), encoded by DDA3937_RS12860.
Subsystem: Butirosin and neomycin biosynthesis

- Muconolactone <-> H+ + cis,cis-Muconate in the cytosol. 2,5-Dihydro-5-oxofuran-2-acetate lyase (decyclizing) (EC 5.5.1.1), encoded by DDA3937_RS07105 and DDA3937_RS20560.
Subsystem: catechol degradation to beta-ketoadipate

- Isopentenyldiphosphate + all-trans-Hexaprenyl diphosphate -> PPi + H+ + all-trans-Heptaprenyl diphosphate in the cytosol. trans-hexaprenyltranstransferase (EC 2.5.1.-, 2.5.1.30), encoded by DDA3937_RS02985.
Subsystem: Teichoic acid biosynthesis

- Glycerol-3-phosphate + strcoa -> CoA + 1-octadecanoyl-sn-glycerol 3-phosphate in the cytosol. acyl-CoA:sn-glycerol-3-phosphate 1-O-acyltransferase (EC 2.3.1.15), encoded by DDA3937_RS02750 or (DDA3937_RS17135 and DDA3937_RS13135).
Subsystem: superpathway of phospholipid biosynthesis I (bacteria)

- Sedoheptulose 1,7-bisphosphate <-> Glycerone-phosphate + D-Erythrose4-phosphate in the cytosol. Sedoheptulose 1,7-bisphosphate D-glyceraldehyde-3-phosphate-lyase (EC 4.1.2.-, 4.1.2.13), encoded by DDA3937_RS18510.
- D-fructose-6-phosphate + Glyceraldehyde3-phosphate <-> D-Xylulose5-phosphate + D-Erythrose4-phosphate in the cytosol. D-Fructose 6-phosphate:D-glyceraldehyde-3-phosphate glycolaldehyde transferase (EC 2.2.1.1), encoded by DDA3937_RS18525 or (DDA3937_RS08180 and DDA3937_RS02165) or (DDA3937_RS02160 and DDA3937_RS08175).
Subsystem: Carbon fixation in photosynthetic organisms

- ATP + NH3 + Undecaprenyl-diphospho-N-acetylmuramoyl-(N-acetylglucosamine)-L-alanyl-D-glutamyl-L-lysyl-D-alanyl-D-alanine -> ADP + Phosphate + H+ + Undecaprenyl-diphospho-N-acetylmuramoyl-(N-acetylglucosamine)-L-alanyl-D-glutaminyl-L-lysyl-D-alanyl-D-alanine in the cytosol. Undecaprenyl-diphospho-N-acetylmuramoyl-(N-acetylglucosamine)- (EC 6.3.1.2), encoded by DDA3937_RS00135.
Subsystem: Peptidoglycan Metabolism

- H+ [extracellular space] + Uridine [extracellular space] <-> H+ [cytosol] + Uridine [cytosol]. Uridine permease, encoded by DDA3937_RS15310.
- Phosphoenolpyruvate [cytosol] + CELB [extracellular space] <-> Pyruvate [cytosol] + cellobiose 6-phoshate [cytosol]. cellobiose transport via PEP:Pyr PTS, encoded by (DDA3937_RS17410 and DDA3937_RS17415) or (DDA3937_RS14860 and DDA3937_RS17400).
Subsystem: Transport, periplasmatic

- ATP + Lipoate <-> PPi + Lipoyl-AMP in the cytosol. ATP:lipoate adenylyltransferase (EC 2.7.7.63), encoded by DDA3937_RS02430 and DDA3937_RS12945.
Subsystem: Lipoic acid metabolism

- 2 H+ + 2 O2- -> O2 + H2O2 in the cytosol. Superoxide:superoxide oxidoreductase (EC 1.15.1.1), encoded by DDA3937_RS20960 or DDA3937_RS10930.
Subsystem: superoxide radicals degradation

- L-Malate + Ubiquinone-8 -> Oxaloacetate + Ubiquinol-8 in the cytosol. FAD-dependent malate dehydrogenase (EC 1.1.5.4, 1.1.99.16), encoded by DDA3937_RS14620.
Subsystem: TCA cycle VII (acetate-producers)

- NADH [cytosol] + 4.5 H+ [cytosol] + Ubiquinone-8 [cytosol] <-> NAD [cytosol] + 3.5 H+ [extracellular space] + Ubiquinol-8 [cytosol]. NADH dehydrogenase (ubiquinone-8 & 3.5 protons) (EC 1.6.5.3), encoded by DDA3937_RS14315 and DDA3937_RS14320 and DDA3937_RS14280 and DDA3937_RS14325 and DDA3937_RS14290 and DDA3937_RS14275 and DDA3937_RS14310 and DDA3937_RS14295 and DDA3937_RS14330 and DDA3937_RS14300 and DDA3937_RS14335 and DDA3937_RS14305 and DDA3937_RS14285.
Subsystem: Oxidoreduction of electron transfer metabolites

- Isopentenyldiphosphate + Farnesyldiphosphate -> PPi + H+ + trans,trans,cis-Geranylgeranyl diphosphate in the cytosol. Farnesyl diphosphate:Isopentenyl diphosphate farnesyl cistransferase (EC 2.5.1.-), encoded by DDA3937_RS05140.
Subsystem: rubber biosynthesis

- H2O + FAD + H+ + D-Alanine <-> NH3 + Pyruvate + FADH2 in the cytosol. D-Amino acid dehydrogenase (EC 1.4.99.1), encoded by DDA3937_RS11170 and DDA3937_RS07890.
Subsystem: Alanine and Aspartate Metabolism

- NAD + 6-Phospho-D-gluconate <-> NADH + CO2 + D-Ribulose5-phosphate in the cytosol. rxn11040 (EC 1.1.1.343, 1.1.1.44), encoded by DDA3937_RS06805.
Subsystem: heterolactic fermentation

- ADP [cytosol] + Phosphate [cytosol] + 4 H+ [extracellular space] <-> H2O [cytosol] + ATP [cytosol] + 3 H+ [cytosol]. F(1)-ATPase (EC 3.6.3.14, 7.1.2.2), encoded by DDA3937_RS21575 and DDA3937_RS21570 and DDA3937_RS21595 and DDA3937_RS21560 and DDA3937_RS21565 and DDA3937_RS21555.
Subsystem: ATP biosynthesis

- H2O + Salicin-6P -> D-glucose-6-phosphate + Saligenin in the cytosol. 6-phospho-beta-glucosidase, encoded by DDA3937_RS17350 and DDA3937_RS01935 and DDA3937_RS12725 and DDA3937_RS17355.
- H+ + Tartrate -> CO2 + Glycerate in the cytosol. (R,R)-tartrate carboxy-lyase (D-glycerate-forming) (EC 4.1.1.73), encoded by DDA3937_RS04645.
Subsystem: Carbohydrates and related molecules

- S-Adenosyl-L-methionine + UroporphyrinogenIII <-> S-Adenosyl-homocysteine + H+ + Precorrin 1 in the cytosol. S-adenosyl-L-methionine:uroporphyrinogen-III C-methyltransferase (EC 2.1.1.107), encoded by DDA3937_RS14080 and DDA3937_RS16930.
- S-Adenosyl-L-methionine + Precorrin 1 <-> S-Adenosyl-homocysteine + Precorrin 2 in the cytosol. S-adenosyl-L-methionine:precorrin-1 C-methyltransferase (EC 2.1.1.107), encoded by DDA3937_RS16930 and DDA3937_RS14080.
Subsystem: adenosylcobalamin biosynthesis II (aerobic)

- D-Lactate + Ubiquinone-8 -> Pyruvate + Ubiquinol-8 in the cytosol. D-lactate dehydrogenase (EC 1.1.-.-, 1.1.2.4, 1.1.5.-), encoded by DDA3937_RS12295.
Subsystem: superpathway of methylglyoxal degradation

- NADH + H+ + Ubiquinone-8 -> NAD + Ubiquinol-8 in the cytosol. dihydronicotinamide adenine dinucleotide-coenzyme Q reductase (EC 1.6.5.2, 1.6.5.3, 1.6.5.9), encoded by DDA3937_RS14875 and DDA3937_RS13040 and DDA3937_RS05235.
- Succinate + Ubiquinone-8 <-> Fumarate + Ubiquinol-8 in the cytosol. fumarate reductase complex (i.e. FRD, involved in anaerobic respiration, repressed in aerobic respiration) (EC 1.3.5.1, 1.3.99.1), encoded by (DDA3937_RS18965 and DDA3937_RS06450) or (DDA3937_RS18975 and DDA3937_RS06440 and DDA3937_RS06445 and DDA3937_RS04565 and DDA3937_RS04570 and DDA3937_RS18980) or (DDA3937_RS18970 and DDA3937_RS18965 and DDA3937_RS06455 and DDA3937_RS06450).
Subsystem: aerobic respiration I (cytochrome c)

- Isopentenyldiphosphate + Geranylgeranyl diphosphate -> PPi + H+ + pendp in the cytosol. geranylgeranyl-diphosphate:isopentenyl-diphosphate transtransferase (EC 2.5.1.81), encoded by DDA3937_RS02985.
Subsystem: ophiobolin F biosynthesis

- UDP-N-acetylglucosamine + Undecaprenylphosphate <-> UMP + Undecaprenyl diphospho N-acetyl-glucosamine in the cytosol. UDP-N-acetyl-D-glucosamine:undecaprenyl-phosphate N-acetyl-D-glucosamine phosphotransferase (EC 2.7.8.33), encoded by DDA3937_RS20065.
Subsystem: enterobacterial common antigen biosynthesis

- Isopentenyldiphosphate + pendp -> PPi + H+ + all-trans-Hexaprenyl diphosphate in the cytosol. PPTT (EC 2.5.1.-, 2.5.1.33), encoded by DDA3937_RS02985.
Subsystem: Quinone Biosynthesis

- 4-Carboxymuconolactone <-> H+ + 3-Carboxy-cis,cis-muconate in the cytosol. 2-Carboxy-2,5-dihydro-5-oxofuran-2-acetate lyase (decyclizing) (EC 5.5.1.2), encoded by DDA3937_RS21235.
- 2-Hydroxymuconate -> 4-Oxalocrotonate in the cytosol. 4-oxalocrotonate tautomerase (EC 5.3.2.-, 5.3.2.6), encoded by DDA3937_RS00585.
Subsystem: Benzoate degradation

- Homocysteine + S-Methyl-L-methionine <-> 2 L-Methionine + H+ in the cytosol. S-methylmethionine homocysteine transmethylase (EC 2.1.1.10), encoded by DDA3937_RS01880.
Subsystem: L-methionine salvage from L-homocysteine

- ATP + CoA + ocdca -> PPi + AMP + H+ + strcoa in the cytosol. acyl-coenzyme A ligase (EC 6.2.1.3), encoded by DDA3937_RS18110 and DDA3937_RS20750.
- ATP + CoA + Myristic acid -> PPi + AMP + H+ + Myristoyl-CoA in the cytosol. acyl-coenzyme A ligase (EC 6.2.1.3), encoded by DDA3937_RS18110 and DDA3937_RS20750.
Subsystem: long-chain fatty acid activation

- Succinate + H+ + Cystathionine <-> L-Cysteine + O-Succinyl-L-homoserine in the cytosol. O-Succinyl-L-homoserine succinate-lyase (adding cysteine) (EC 2.5.1.48), encoded by DDA3937_RS00950.
Subsystem: Methionine and cysteine metabolism

- NAD + 3-Hydroxyisobutyrate <-> NADH + H+ + 3-Oxo-2-methylpropanoate in the cytosol. 3-Hydroxy-2-methylpropanoate:NAD+ oxidoreductase (EC 1.1.1.31), encoded by DDA3937_RS20250 and DDA3937_RS14600.
- NAD + 2-Isopropylmalate -> NADH + CO2 + 4MOP in the cytosol. 3-isopropylmalate dehydrogenase, no gene assigned.
Subsystem: Valine, leucine, and isoleucine metabolism

- Fumarate + FADH2 -> FAD + Succinate + H+ in the cytosol. Succinate:(acceptor) oxidoreductase (EC 1.3.99.1), encoded by DDA3937_RS06440 or DDA3937_RS06445 or (DDA3937_RS18970 and DDA3937_RS18965 and DDA3937_RS06450 and DDA3937_RS06455) or DDA3937_RS18980 or (DDA3937_RS04565 and DDA3937_RS04570) or DDA3937_RS18975.
Subsystem: Carbon fixation pathways in prokaryotes

- NAD + CoA + 2-Oxoglutarate <-> NADH + CO2 + Succinyl-CoA in the cytosol. 2-Oxoglutarate dehydrogenase complex (EC 1.2.1.M9, 1.2.4.2, 1.8.1.4), encoded by DDA3937_RS06460 or DDA3937_RS06465.
Subsystem: superpathway of cytosolic glycolysis (plants), pyruvate dehydrogenase and TCA cycle

- H+ [extracellular space] + K+ [cytosol] <-> H+ [cytosol] + K+ [extracellular space]. potassium transport out via proton antiport (EC 2.A.37.-.-), encoded by DDA3937_RS20235 or DDA3937_RS19140.
Subsystem: Channel-type facilitator

- H2O + DKDI -> H+ + DKH in the cytosol. rxn03931 (EC 3.7.1.-), encoded by DDA3937_RS03675.
Subsystem: Inositol Metabolism

- AMP + Triphosphate <-> ADP + PPi in the cytosol. adenylate kinase (Inorganic triphosphate), encoded by DDA3937_RS05800.
Subsystem: Nucleotide Metabolism

- Arsenite [cytosol] <-> Arsenite [extracellular space]. arsenite transporter via uniport, encoded by DDA3937_RS08985.
Subsystem: arsenic detoxification (mammals)

- H2O + 4-Nitrophenyl phosphate -> Phosphate + PNP in the cytosol. 4-Nitrophenyl phosphate phosphohydrolase (EC 3.1.3.1, 3.1.3.2, 3.1.3.41), encoded by DDA3937_RS00860.
Subsystem: Aminobenzoate degradation

- S-Dihydroorotate + Ubiquinone-8 -> Orotate + Ubiquinol-8 in the cytosol. (S)-dihydroorotate:quinone oxidoreductase (EC 1.3.3.1, 1.3.5.2), encoded by DDA3937_RS12855.
Subsystem: superpathway of histidine, purine, and pyrimidine biosynthesis

- NADP + H+ + Reducedferredoxin <-> NADPH + Oxidizedferredoxin in the cytosol. Ferredoxin:NADP+ oxidoreductase (EC 1.18.1.2), encoded by DDA3937_RS00880.
Subsystem: Respiration

- ATP + Sedoheptulose7-phosphate <-> ADP + H+ + Sedoheptulose 1,7-bisphosphate in the cytosol. ATP:Sedoheptulose 7-phosphate 1-phosphotransferase (EC 2.7.1.11), encoded by DDA3937_RS00845.
Subsystem: sedoheptulose bisphosphate bypass

- S-Adenosyl-L-methionine + trans-Aconitate <-> S-Adenosyl-homocysteine + (E)-3-(Methoxycarbonyl)pent-2-enedioate in the cytosol. S-adenosyl-L-methionine:(E)-prop-1-ene-1,2,3-tricarboxylate 2'-O-methyltransferase (EC 2.1.1.144), encoded by DDA3937_RS02435.
Subsystem: Alternate Carbon

- ATP + Formate + GAR -> ADP + Phosphate + H+ + N-Formyl-GAR in the cytosol. glycinamide ribonucleotide transformylase (EC 2.1.2.-), encoded by DDA3937_RS10145.
Subsystem: superpathway of purine nucleotides de novo biosynthesis II

- NADP + D-glucose-6-phosphate <-> NADPH + H+ + 6-phospho-D-glucono-1-5-lactone in the cytosol. D-glucose-6-phosphate:NADP+ 1-oxidoreductase (EC 1.1.1.363, 1.1.1.49), encoded by DDA3937_RS10135.
Subsystem: pentose phosphate pathway (oxidative branch) I

- ATP + CoA + octadecenoate -> PPi + AMP + Octadecenoyl-CoA in the cytosol. fatty-acid--CoA ligase (octadecenoate), encoded by DDA3937_RS18110 and DDA3937_RS20750.
Subsystem: Fatty acid activation

- Pyruvate + L-Aspartate4-semialdehyde -> 2 H2O + H+ + Dihydrodipicolinate in the cytosol. L-Aspartate-4-semialdehyde hydro-lyase (adding pyruvate and cyclizing) (EC 4.2.1.52), no gene assigned.
Subsystem: L-lysine biosynthesis I

- 15 NADPH + Acetyl-CoA + 22 H+ + 8 Malonyl-CoA -> 7 H2O + 15 NADP + 9 CoA + 8 CO2 + octadecenoate in the cytosol. b-ketoacyl synthetase (n-C18:1), no gene assigned.
Subsystem: Fatty acid synthesis

- 12 NADPH + Acetyl-CoA + 17 H+ + 6 Malonyl-CoA -> 5 H2O + 12 NADP + 7 CoA + 6 CO2 + Myristic acid in the cytosol. b-ketoacyl synthetase (n-C14:0), no gene assigned.
Subsystem: Lipids

- NAD + CoA + 4MOP -> NADH + CO2 + Isovaleryl-CoA in the cytosol. 4-methyl-2-oxopentanoate:NAD+ oxidoreductase (CoA-mehtylpropanoylating) (EC 1.2.1.25), no gene assigned.
Subsystem: L-leucine degradation I